Organism: Coffea canephora
Source: MapMan bin assignment (PLAZA 5.0)

Genes assigned to this bin (1):
- Cc05_g00020

MapMan bin: Secondary metabolism > terpenoids > carotenoid biosynthesis > xanthophylls > carotenoid hydroxylase activities > carotenoid hydroxylase
Identifier: 9.1.6.2.1.4
Parent bin: Secondary metabolism > terpenoids > carotenoid biosynthesis > xanthophylls > carotenoid hydroxylase activities
